Organism: Nelumbo nucifera
Source: SacredlotusCyc enzyme list, placed on PMN pathways by enzyme name (computationally predicted pathway/genome database)

Reaction steps:
1. prenyl diphosphate + 3-methylbut-3-en-1-yl diphosphate => geranyl diphosphate + diphosphate (EC 2.5.1.1)
   enzyme: geranyl diphosphate synthase, encoded by LOC104610233, LOC104603687

Genes (2): LOC104610233, LOC104603687

Pathway name: geranyl diphosphate biosynthesis

Identifier: PWY-5122
Synonyms: GPP biosynthesis
Pathway class: All-trans Polyprenyl Diphosphate Biosynthesis
Linked pathways: 3-methylbut-3-en-1-yl diphosphate -> methylerythritol phosphate pathway I
Evidence in the reference record: experimental

Summary (from the reference record of this pathway):
General Information: geranyl diphosphate (geranyl pyrophosphate, GPP) is the universal precursor of several classes of compounds, including the monoterpenes, a diverse group of compounds crucial for numerous biological roles. In plants monoterpenes are involved in defence against herbivores and pathogens, allelopathic interactions and pollination. Monoterpenes are also amongst the most important constituents of flavorings and fragrances for human consumption and can serve as therapeutic agents in human medicine (for review see [PMID 11069698]). GPP is produced by geranyl pyrophosphate synthases which catalyze the condensation of 3-methylbut-3-en-1-yl diphosphate (isopentenyl pyrophosphate, IPP) with prenyl diphosphate (dimethylallyl pyrophosphate, DMAPP) following a head-to-tail mechanism. In plants GPP is synthesized in plastids; IPP and DMAPP originate from the methylerythritol phosphate pathway I.
